# Oocyte meiosis - Saimiri boliviensis boliviensis (Bolivian squirrel monkey)
KEGG pathway sbq04114
Organism: Saimiri boliviensis boliviensis (Bolivian squirrel monkey) (Eukaryotes > Animals > Mammals > Primates)
Genes are placed on KEGG's reference pathway by orthology. The organism may not use every step.
Class: Cellular Processes > Cell growth and death

During meiosis, a single round of DNA replication is followed by two rounds of chromosome segregation, called meiosis I and meiosis II. At meiosis I, homologous chromosomes recombine and then segregate to opposite poles, while the sister chromatids segregate from each other at meoisis II. In vertebrates, immature oocytes are arrested at the PI (prophase of meiosis I). The resumption of meiosis is stimulated by progesterone, which carries the oocyte through two consecutive M-phases (MI and MII) to a second arrest at MII. The key activity driving meiotic progression is the MPF (maturation-promoting factor), a heterodimer of CDC2 (cell division cycle 2 kinase) and cyclin B. In PI-arrested oocytes, MPF is initially inactive and is activated by the dual-specificity CDC25C phosphatase as the result of new synthesis of Mos induced by progesterone. MPF activation mediates the transition from the PI arrest to MI. The subsequent decrease in MPF levels, required to exit from MI into interkinesis, is induced by a negative feedback loop, where CDC2 brings about the activation of the APC (anaphase-promoting complex), which mediates destruction of cyclin B. Re-activation of MPF for MII requires re-accumulation of high levels of cyclin B as well as the inactivation of the APC by newly synthesized Emi2 and other components of the CSF (cytostatic factor), such as cyclin E or high levels of Mos. CSF antagonizes the ubiquitin ligase activity of the APC, preventing cyclin B destruction and meiotic exit until fertilization occurs. Fertilization triggers a transient increase in cytosolic free Ca2+, which leads to CSF inactivation and cyclin B destruction through the APC. Then eggs are released from MII into the first embryonic cell cycle.

Interactions and regulation (reference wiring, genes placed by orthology):
  Key: -> activation, -| inhibition, => induced expression, =| repressed expression, --- binding, -+- dissociation, ..> indirect effect, -/- lost interaction, ... state change.
  INS -> IGF1R
  IGF1 -> IGF1R
  Progesterone is linked to PGR and AURKA (relation type not given)
  AURKA -> CPEB2 group (CPEB2, CPEB3, CPEB1, CPEB4) (phosphorylation)
  PRKACA group (PRKACA, PRKACG, PRKACB, 101034152 [PKA]) -| CDC25C (phosphorylation)
  CDC25C -> CDK1 (dephosphorylation)
  PLK1 -> CPEB2 group (phosphorylation)
  MOS -> MAP2K1 (phosphorylation)
  MOS -| PKMYT1 (phosphorylation)
  MAP2K1 -> MAPK3/MAPK1 (phosphorylation)
  MAPK3/MAPK1 -> RPS6KA1 group (RPS6KA1, RPS6KA3, RPS6KA6, 101045276 [RPS6KA]) (phosphorylation)
  RPS6KA1 group -> BUB1 (phosphorylation)
  RPS6KA1 group -| PKMYT1 (phosphorylation)
  PKMYT1 -| CDK1 (phosphorylation)
  BUB1 -> MAD2L1/MAD1L1/MAD2L2
  BUB1 ..> SGOL1
  MAD2L1/MAD1L1/MAD2L2 -| ANAPC1 group (ANAPC1, ANAPC2, CDC27, ANAPC4, ANAPC5, CDC16, ANAPC7, CDC23, ANAPC10, ANAPC13, ANAPC15, ANAPC16, 104651978 [APC11]) (phosphorylation)
  SGOL1 --- the complex of PPP2R5E group (PPP2R5E, PPP2R5D, PPP2R5C, PPP2R5A, PPP2R5B) + PPP2R1A group (PPP2R1A, PPP2R1B, PPP2CA, PPP2CB)
  the complex of PPP2R5E group + PPP2R1A group -> REC8
  the complex of SPDYE4 group (SPDYE4, SPDYA, SPDYC, 101044096 [SPDY], 101045077 [SPDY], 101039567 [SPDY], 101035138 [SPDY]) + CDK1 -> CDC25C (phosphorylation)
  CDK2 -> CDC25C (phosphorylation)
  CALML4 group (CALML4, CALML6, CALM3, CALM2, CALML3, CALML5, CALM1, 101031785 [CALM]) -> PPP3CC group (PPP3CC, PPP3CA, PPP3CB, PPP3R2, PPP3R1); CAMK2G group (CAMK2G, CAMK2A, CAMK2B, CAMK2D, 101041781 [CAMK2])
  PPP3CC group -> the complex of ANAPC1 group + CDC20 (dephosphorylation)
  the complex of ANAPC1 group + CDC20 -| PTTG2/PTTG1/101036206 [PTTG]; CCNB1/101049539 [CCNB1] (ubiquitination)
  PTTG2/PTTG1/101036206 [PTTG] -| ESPL1
  ESPL1 -| REC8
  CAMK2G group -| FBXO43; CDC25C (phosphorylation)
  FBXO43 -| CDC20
  the complex of RBX1/CUL1/SKP1 + BTRC/FBXW11 -| FBXO5
  FBXO5 -| CDC20
  YWHAZ group (YWHAZ, YWHAB, YWHAQ, YWHAE, YWHAG, YWHAH, 101035668 [YWHAB_Q_Z]) -+- CDC25C
  MAPK14 group (MAPK14, MAPK13, MAPK12, MAPK11) -> CDC25C (phosphorylation)
  PPP1CC group (PPP1CC, PPP1CA, PPP1CB, 101030626 [PPP1C]) -> CDC25C (dephosphorylation)
  the complex of RBX1/CUL1/SKP1 + BTRC/FBXW11 -| FBXO43
  the complex of CCNE2/CCNE1 + CDK2 -| ANAPC1 group (phosphorylation)
  PPP2R1A group -> FBXO43 (dephosphorylation)
  PLK1 -| FBXO43 (phosphorylation)
  the complex of RBX1/CUL1/SKP1 + BTRC/FBXW11 -| FBXO43
  the complex of ANAPC1 group + CDC20 -| CCNB2/101027967 [CCNB2] (ubiquitination)
  the complex of CDK1 + CCNB2/101027967 [CCNB2] -> SLK; CDC25C; CPEB2 group (phosphorylation)
  SLK -> PLK1 (phosphorylation)
  PLK1 -> CDC25C (phosphorylation)
  the complex of ANAPC1 group + CDC20 -| CCNB2/101027967 [CCNB2]; PTTG2/PTTG1/101036206 [PTTG] (ubiquitination)
  the complex of CCNB1/101049539 [CCNB1] + CDK1 -| FBXO43 (phosphorylation)

Genes:
  INS (101038116): insulin [K04526]
  IGF1 (101036963): insulin-like growth factor I isoform X3 [K05459]
  IGF1R (101039763): insulin-like growth factor 1 receptor isoform X1 [K05087; EC 2.7.10.1]
  PGR (101046070): progesterone receptor [K08556]
  ADCY1 (101027981): adenylate cyclase type 1 isoform X1 [K08041; EC 4.6.1.1]
  ADCY2 (101043334): adenylate cyclase type 2 [K08042; EC 4.6.1.1]
  ADCY3 (101040601): adenylate cyclase type 3 [K08043; EC 4.6.1.1]
  ADCY4 (101044688): adenylate cyclase type 4 isoform X2 [K08044; EC 4.6.1.1]
  ADCY5 (101049747): adenylate cyclase type 5 isoform X1 [K08045; EC 4.6.1.1]
  ADCY6 (101037803): adenylate cyclase type 6 isoform X2 [K08046; EC 4.6.1.1]
  ADCY7 (101032672): adenylate cyclase type 7 isoform X1 [K08047; EC 4.6.1.1]
  ADCY8 (101034552): adenylate cyclase type 8 [K08048; EC 4.6.1.1]
  ADCY9 (101052034): adenylate cyclase type 9 isoform X2 [K08049; EC 4.6.1.1]
  101034152: cAMP-dependent protein kinase catalytic subunit gamma-like [K04345; EC 2.7.11.11]
  PRKACA (101036705): cAMP-dependent protein kinase catalytic subunit alpha isoform X1 [K04345; EC 2.7.11.11]
  PRKACG (101043989): cAMP-dependent protein kinase catalytic subunit gamma isoform X1 [K04345; EC 2.7.11.11]
  PRKACB (101047300): cAMP-dependent protein kinase catalytic subunit beta isoform X1 [K04345; EC 2.7.11.11]
  AURKA (101031077): aurora kinase A [K11481; EC 2.7.11.1]
  CPEB2 (101041223): cytoplasmic polyadenylation element-binding protein 2 [K02602]
  CPEB3 (101031533): cytoplasmic polyadenylation element-binding protein 3 [K02602]
  CPEB1 (101053575): cytoplasmic polyadenylation element-binding protein 1 isoform X1 [K02602]
  CPEB4 (101038260): cytoplasmic polyadenylation element-binding protein 4 isoform X1 [K02602]
  MOS (101037407): proto-oncogene serine/threonine-protein kinase mos [K04367; EC 2.7.11.1]
  MAP2K1 (101040361): dual specificity mitogen-activated protein kinase kinase 1 [K04368; EC 2.7.12.2]
  MAPK3 (101038546): mitogen-activated protein kinase 3 [K04371; EC 2.7.11.24]
  MAPK1 (101043202): mitogen-activated protein kinase 1 [K04371; EC 2.7.11.24]
  RPS6KA1 (101045905): ribosomal protein S6 kinase alpha-1 isoform X1 [K04373; EC 2.7.11.1]
  RPS6KA3 (101047213): ribosomal protein S6 kinase alpha-3 isoform X1 [K04373; EC 2.7.11.1]
  101045276: ribosomal protein S6 kinase alpha-2 [K04373; EC 2.7.11.1]
  RPS6KA6 (101035085): ribosomal protein S6 kinase alpha-6 isoform X1 [K04373; EC 2.7.11.1]
  PKMYT1 (101039582): membrane-associated tyrosine- and threonine-specific cdc2-inhibitory kinase [K06633; EC 2.7.11.1]
  YWHAZ (101047958): 14-3-3 protein zeta/delta [K16197]
  101035668: 14-3-3 protein theta [K16197]
  YWHAB (101046355): 14-3-3 protein beta/alpha [K16197]
  YWHAQ (101042265): 14-3-3 protein theta [K16197]
  YWHAE (101040886): 14-3-3 protein epsilon isoform X1 [K06630]
  YWHAG (101036879): 14-3-3 protein gamma [K16198]
  YWHAH (101042478): 14-3-3 protein eta [K16198]
  SPDYE4 (101033158): speedy protein E4 [K08694]
  101044096: LOW QUALITY PROTEIN: speedy protein E3-like [K08694]
  101045077: LOW QUALITY PROTEIN: speedy protein E2-like [K08694]
  SPDYA (101047863): speedy protein A [K08694]
  101039567: LOW QUALITY PROTEIN: speedy protein E4-like [K08694]
  101035138: putative speedy protein E7 [K08694]
  SPDYC (101035623): speedy protein C [K08694]
  CDK1 (101035782): cyclin-dependent kinase 1 isoform X1 [K02087; EC 2.7.11.22, 2.7.11.23]
  CDK2 (101053477): cyclin-dependent kinase 2 [K02206; EC 2.7.11.22]
  MAPK14 (101037444): mitogen-activated protein kinase 14 isoform X1 [K04441; EC 2.7.11.24]
  MAPK13 (101044137): mitogen-activated protein kinase 13 [K04441; EC 2.7.11.24]
  MAPK12 (101040899): mitogen-activated protein kinase 12 isoform X1 [K04441; EC 2.7.11.24]
  MAPK11 (101052690): mitogen-activated protein kinase 11 [K04441; EC 2.7.11.24]
  101030626: serine/threonine-protein phosphatase PP1-alpha catalytic subunit [K06269; EC 3.1.3.16]
  PPP1CC (101050671): serine/threonine-protein phosphatase PP1-gamma catalytic subunit [K06269; EC 3.1.3.16]
  PPP1CA (101048497): serine/threonine-protein phosphatase PP1-alpha catalytic subunit [K06269; EC 3.1.3.16]
  PPP1CB (101048398): serine/threonine-protein phosphatase PP1-beta catalytic subunit [K06269; EC 3.1.3.16]
  SLK (101042322): STE20-like serine/threonine-protein kinase isoform X2 [K08836; EC 2.7.11.1]
  PLK1 (101038450): serine/threonine-protein kinase PLK1 [K06631; EC 2.7.11.21]
  CDC25C (101041558): M-phase inducer phosphatase 3 [K05867; EC 3.1.3.48]
  101027967: LOW QUALITY PROTEIN: G2/mitotic-specific cyclin-B2-like [K21770]
  CCNB2 (101044389): G2/mitotic-specific cyclin-B2 [K21770]
  RBX1 (101031903): E3 ubiquitin-protein ligase RBX1 [K03868; EC 2.3.2.32]
  CUL1 (101051291): cullin-1 [K03347]
  SKP1 (101030146): S-phase kinase-associated protein 1 [K03094]
  BTRC (101035000): F-box/WD repeat-containing protein 1A [K03362]
  FBXW11 (101044866): F-box/WD repeat-containing protein 11 isoform X6 [K03362]
  FBXO5 (101034753): LOW QUALITY PROTEIN: F-box only protein 5 [K10292]
  ANAPC1 (101028054): anaphase-promoting complex subunit 1 [K03348]
  ANAPC2 (101053497): anaphase-promoting complex subunit 2 [K03349]
  CDC27 (101030829): cell division cycle protein 27 homolog isoform X1 [K03350]
  ANAPC4 (101049272): anaphase-promoting complex subunit 4 isoform X2 [K03351]
  ANAPC5 (101045597): anaphase-promoting complex subunit 5 isoform X1 [K03352]
  CDC16 (101045358): cell division cycle protein 16 homolog [K03353]
  ANAPC7 (101052047): LOW QUALITY PROTEIN: anaphase-promoting complex subunit 7 [K03354]
  CDC23 (101043458): cell division cycle protein 23 homolog [K03355]
  ANAPC10 (101038218): anaphase-promoting complex subunit 10 isoform X1 [K03357]
  104651978: anaphase-promoting complex subunit 11 [K03358]
  ANAPC13 (101042490): anaphase-promoting complex subunit 13 [K12456]
  ANAPC15 (101053798): anaphase-promoting complex subunit 15 [K25228]
  ANAPC16 (101034420): anaphase-promoting complex subunit 16 [K25229]
  CDC20 (101044216): cell division cycle protein 20 homolog isoform X1 [K03363]
  FBXO43 (101042043): F-box only protein 43 [K10318]
  101036206: LOW QUALITY PROTEIN: securin-like [K06635]
  PTTG2 (104651299): LOW QUALITY PROTEIN: securin-2 [K06635]
  PTTG1 (101040159): securin [K06635]
  ESPL1 (101048054): separin [K02365; EC 3.4.22.49]
  REC8 (101049736): meiotic recombination protein REC8 homolog [K13054]
  STAG3 (101028852): cohesin subunit SA-3 isoform X2 [K13055]
  SMC1B (101047907): structural maintenance of chromosomes protein 1B [K06636]
  SMC1A (101040339): structural maintenance of chromosomes protein 1A [K06636]
  SMC3 (101039531): structural maintenance of chromosomes protein 3 [K06669]
  101049539: G2/mitotic-specific cyclin-B1 [K05868]
  CCNB1 (101052973): G2/mitotic-specific cyclin-B1 [K05868]
  BUB1 (101044372): mitotic checkpoint serine/threonine-protein kinase BUB1 isoform X1 [K02178; EC 2.7.11.1]
  MAD2L1 (101036641): mitotic spindle assembly checkpoint protein MAD2A [K02537]
  MAD2L2 (101044104): mitotic spindle assembly checkpoint protein MAD2B [K13728]
  MAD1L1 (101035986): mitotic spindle assembly checkpoint protein MAD1 [K06679]
  CCNE2 (101036684): G1/S-specific cyclin-E2 [K06626]
  CCNE1 (101052282): G1/S-specific cyclin-E1 [K06626]
  SGOL1 (101033449): shugoshin-like 1 isoform X1 [K11580]
  PPP2R5E (101049860): serine/threonine-protein phosphatase 2A 56 kDa regulatory subunit epsilon isoform isoform X1 [K11584]
  PPP2R5D (101028563): serine/threonine-protein phosphatase 2A 56 kDa regulatory subunit delta isoform [K11584]
  PPP2R5C (101050938): serine/threonine-protein phosphatase 2A 56 kDa regulatory subunit gamma isoform isoform X1 [K11584]
  PPP2R5A (101028072): serine/threonine-protein phosphatase 2A 56 kDa regulatory subunit alpha isoform [K11584]
  PPP2R5B (101028554): serine/threonine-protein phosphatase 2A 56 kDa regulatory subunit beta isoform [K11584]
  PPP2R1A (101034311): serine/threonine-protein phosphatase 2A 65 kDa regulatory subunit A alpha isoform [K03456]
  PPP2R1B (101033118): serine/threonine-protein phosphatase 2A 65 kDa regulatory subunit A beta isoform isoform X1 [K03456]
  PPP2CA (101028752): serine/threonine-protein phosphatase 2A catalytic subunit alpha isoform [K04382; EC 3.1.3.16]
  PPP2CB (101037428): serine/threonine-protein phosphatase 2A catalytic subunit beta isoform [K04382; EC 3.1.3.16]
  PLCZ1 (101050254): 1-phosphatidylinositol 4,5-bisphosphate phosphodiesterase zeta-1 [K05861; EC 3.1.4.11]
  ITPR1 (101029556): inositol 1,4,5-trisphosphate receptor type 1 isoform X1 [K04958]
  ITPR2 (101049881): inositol 1,4,5-trisphosphate receptor type 2 [K04959]
  ITPR3 (101048916): inositol 1,4,5-trisphosphate receptor type 3 [K04960]
  CALML4 (101036413): LOW QUALITY PROTEIN: calmodulin-like protein 4 [K02183]
  101031785: calmodulin-alpha-like [K02183]
  CALML6 (101041174): calmodulin-like protein 6 isoform X2 [K02183]
  CALM3 (101029957): calmodulin [K02183]
  CALM2 (101047982): calmodulin [K02183]
  CALML3 (101039332): calmodulin-like protein 3 [K02183]
  CALML5 (101039863): calmodulin-like protein 5 [K02183]
  CALM1 (101049022): LOW QUALITY PROTEIN: calmodulin [K02183]
  PPP3CC (101045514): serine/threonine-protein phosphatase 2B catalytic subunit gamma isoform isoform X4 [K04348; EC 3.1.3.16]
  PPP3CA (101035788): serine/threonine-protein phosphatase 2B catalytic subunit alpha isoform isoform X1 [K04348; EC 3.1.3.16]
  PPP3CB (101032266): serine/threonine-protein phosphatase 2B catalytic subunit beta isoform isoform X1 [K04348; EC 3.1.3.16]
  PPP3R2 (101039659): calcineurin subunit B type 2 [K06268]
  PPP3R1 (104650539): calcineurin subunit B type 1 [K06268]
  CAMK2G (101031635): calcium/calmodulin-dependent protein kinase type II subunit gamma [K04515; EC 2.7.11.17]
  CAMK2A (101041452): calcium/calmodulin-dependent protein kinase type II subunit alpha isoform X1 [K04515; EC 2.7.11.17]
  CAMK2B (101052251): calcium/calmodulin-dependent protein kinase type II subunit beta [K04515; EC 2.7.11.17]
  101041781: LOW QUALITY PROTEIN: calcium/calmodulin-dependent protein kinase type II delta chain-like [K04515; EC 2.7.11.17]
  CAMK2D (101038342): calcium/calmodulin-dependent protein kinase type II subunit delta isoform X10 [K04515; EC 2.7.11.17]

Compounds on the reference map, across all species:
Calcium cation; Progesterone; 3',5'-Cyclic AMP; D-myo-Inositol 1,4,5-trisphosphate

Related pathways:
  MAPK signaling pathway; Ubiquitin mediated proteolysis; Progesterone-mediated oocyte maturation
